Organism: Desemzia incerta. Proteins placed by automatic annotation (unreviewed entries).

Sub-pathway: adenosylcobalamin from cob(II)yrinate a,c-diamide
Step 2 of 7: corrinoid adenosyltransferase (EC 2.5.1.17). Genes: SAMN04488506_0292 (A0A1I5V0R3)
  2 cob(II)alamin + reduced [electron-transfer flavoprotein] + 2 ATP = 2 adenosylcob(III)alamin + 2 triphosphate + oxidized [electron-transfer flavoprotein] + 3 H(+) [RHEA:28671]
  2 cob(II)yrinate a,c diamide + reduced [electron-transfer flavoprotein] + 2 ATP = 2 adenosylcob(III)yrinate a,c-diamide + 2 triphosphate + oxidized [electron-transfer flavoprotein] + 3 H(+) [RHEA:11528]

Pathway: adenosylcobalamin biosynthesis (cofactor biosynthesis) in Desemzia incerta.
